Organism: Calamus simplicifolius
Source: MapMan bin assignment (PLAZA 5.0)

Genes assigned to this bin (3):
- CALSI_Maker00006151
- CALSI_Maker00050888
- CALSI_Maker00012178

MapMan bin: Lipid metabolism > fatty acid biosynthesis > acetyl-CoA carboxylation > polymeric acetyl-CoA carboxylase complex > carboxyltransferase subunit alpha
Identifier: 5.1.3.2.1
Parent bin: Lipid metabolism > fatty acid biosynthesis > acetyl-CoA carboxylation > polymeric acetyl-CoA carboxylase complex
